Intracellular auxin transport

Organism: Setaria viridis
Source: Plant Reactome R-SVI-8868949; GO: obsolete auxin homeostasis (GO:0010252)

Inferred computationally, by protein orthology, from the curated rice pathway; names of forms and residue numbers follow that pathway's proteins.

Parent pathway: Auxin transport

Steps (the source gives no order):

Step 1. PIN LIKES mediated auxin transport from endoplasmic reticulum to cytosol
IAA [endoplasmic reticulum lumen] -> IAA [cytosol]
Catalysed by: PILS homolog auxin transporter [endoplasmic reticulum membrane], auxin transmembrane transporter activity
Where:
  IAA = indole-3-acetic acid
  PILS homolog auxin transporter = any of Homologues of PILS1, LOC117861182, LOC117852791, LOC117858309, LOC117841985
  Homologues of PILS1 = any of LOC117845675, SEVIR_2G266232v2

Step 2. IAA transport from vacuolar lumen to cytoplasm: WAT1 mediated
IAA [plant-type vacuole lumen] -> IAA [cytosol]
Catalysed by: LOC117859518 [plant-type vacuole membrane], auxin transmembrane transporter activity

Genes (7): LOC117841985, LOC117845675, LOC117852791, LOC117858309, LOC117859518, LOC117861182, SEVIR_2G266232v2